# O-Antigen repeat unit biosynthesis - Pontibacillus chungwhensis
KEGG pathway pchu00542
Organism: Pontibacillus chungwhensis (Prokaryotes > Bacteria > Bacilli > Pontibacillus)
Projected from a reference pathway through KEGG orthologs, so not all of it need apply to this organism.
Class: Metabolism > Glycan biosynthesis and metabolism

O-antigen is a repetitive glycan polymer synthesized as the most variable part in the lipopolysaccharide (LPS) biosynthesis (map00541). Structural diversity of O-antigen repeat units results from genetic diversity as summarized here for completely sequenced Escherichia coli genomes, many of which are for pathogenic strains.

Genes
* QNI29_18195: MraY family glycosyltransferase [K02851; EC 2.7.8.33, 2.7.8.35]
